A KEGG organism pathway
Organism: Pseudomonas nitroreducens (Prokaryotes > Bacteria > other Gammaproteobacteria > Pseudomonas)
Genes are placed on KEGG's reference pathway by orthology. The organism may not use every step.

[Interactions and regulation (reference wiring, genes placed by orthology)]
* Key: -> activation, -| inhibition, => induced expression, =| repressed expression, --- binding, -+- dissociation, ..> indirect effect, -/- lost interaction, ... state change.
* G5B91_00760 [cheA]/G5B91_22910 [cheA] -> G5B91_00765 [cheY]/G5B91_22920 [cheY]; G5B91_00735 [cheB]/G5B91_16035 [cheB]/G5B91_22905 [cheB]; G5B91_10155 [cheV]/G5B91_22070 [cheV] (phosphorylation)
* G5B91_00735 [cheB]/G5B91_16035 [cheB]/G5B91_22905 [cheB] -> G5B91_00750 [mcp] group (G5B91_00750 [mcp], G5B91_00770 [mcp], G5B91_00825 [mcp], G5B91_02520 [mcp], G5B91_02525 [mcp], G5B91_05420 [mcp], G5B91_06280 [mcp], G5B91_06285 [mcp], G5B91_06875 [mcp], G5B91_07350 [mcp], G5B91_08965 [mcp], G5B91_10375 [mcp], G5B91_11440 [mcp], G5B91_13235 [mcp], G5B91_16185 [mcp], G5B91_18410 [mcp], G5B91_20620 [mcp], G5B91_24990 [mcp], G5B91_26030 [mcp], G5B91_26675 [mcp], G5B91_27575 [mcp], G5B91_28955 [mcp], G5B91_29820 [mcp]); G5B91_02935 [aer]/G5B91_20300 [aer] (demethylation, inhibition)
* G5B91_02935 [aer]/G5B91_20300 [aer] -> the complex of G5B91_00755 [cheW]/G5B91_22880 [cheW]/G5B91_22885 [cheW] + G5B91_00760 [cheA]/G5B91_22910 [cheA]
* G5B91_00750 [mcp] group -> the complex of G5B91_00755 [cheW]/G5B91_22880 [cheW]/G5B91_22885 [cheW] + G5B91_00760 [cheA]/G5B91_22910 [cheA]
* G5B91_00765 [cheY]/G5B91_22920 [cheY] ..> the complex of fliN/G5B91_01425 [fliN] + fliM/G5B91_01430 [fliM] + fliG
* the complex of fliN/G5B91_01425 [fliN] + fliM/G5B91_01430 [fliM] + fliG ..> the complex of motA/G5B91_22900 [motA] + motD/motB/G5B91_01515 [motB]
* cheD -> G5B91_00750 [mcp] group; G5B91_02935 [aer]/G5B91_20300 [aer]
* G5B91_00745 [cheR]/G5B91_10160 [cheR]/G5B91_16030 [cheR] -> G5B91_00750 [mcp] group; G5B91_02935 [aer]/G5B91_20300 [aer] (methylation, inhibition)
* G5B91_22915 [cheZ] -| G5B91_00765 [cheY]/G5B91_22920 [cheY] (dephosphorylation)
* fliN/G5B91_01425 [fliN] -| G5B91_00765 [cheY]/G5B91_22920 [cheY] (dephosphorylation)
* Dipeptide -> G5B91_05640 [dppA]/G5B91_05645 [dppA]/G5B91_31395 [dppA]

[Genes]
* G5B91_00750: methyl-accepting chemotaxis protein [K03406]
* G5B91_00770: methyl-accepting chemotaxis protein [K03406]
* G5B91_00825: methyl-accepting chemotaxis protein [K03406]
* G5B91_02520: HAMP domain-containing protein [K03406]
* G5B91_02525: HAMP domain-containing protein [K03406]
* G5B91_05420: methyl-accepting chemotaxis protein [K03406]
* G5B91_06280: methyl-accepting chemotaxis protein [K03406]
* G5B91_06285: methyl-accepting chemotaxis protein [K03406]
* G5B91_06875: methyl-accepting chemotaxis protein [K03406]
* G5B91_07350: methyl-accepting chemotaxis protein [K03406]
* G5B91_08965: methyl-accepting chemotaxis protein [K03406]
* G5B91_10375: PAS domain-containing protein [K03406]
* G5B91_11440: HAMP domain-containing protein [K03406]
* G5B91_13235: methyl-accepting chemotaxis protein [K03406]
* G5B91_16185: methyl-accepting chemotaxis protein [K03406]
* G5B91_18410: methyl-accepting chemotaxis protein [K03406]
* G5B91_20620: methyl-accepting chemotaxis protein [K03406]
* G5B91_24990: HAMP domain-containing protein [K03406]
* G5B91_26030: methyl-accepting chemotaxis protein [K03406]
* G5B91_26675: methyl-accepting chemotaxis protein [K03406]
* G5B91_27575: methyl-accepting chemotaxis protein [K03406]
* G5B91_28955: methyl-accepting chemotaxis protein [K03406]
* G5B91_29820: HAMP domain-containing protein [K03406]
* G5B91_02935: methyl-accepting chemotaxis protein [K03776]
* G5B91_20300: methyl-accepting chemotaxis protein [K03776]
* G5B91_05640: ABC transporter substrate-binding protein [K12368]
* G5B91_05645: ABC transporter substrate-binding protein [K12368]
* G5B91_31395: ABC transporter substrate-binding protein [K12368]
* G5B91_00760: chemotaxis protein CheA [K03407; EC 2.7.13.3]
* G5B91_22910: chemotaxis protein CheA [K03407; EC 2.7.13.3]
* G5B91_00755: chemotaxis protein CheW [K03408]
* G5B91_22880: chemotaxis protein CheW [K03408]
* G5B91_22885: CheW domain-containing protein [K03408]
* G5B91_00765: response regulator [K03413]
* G5B91_22920: response regulator [K03413]
* G5B91_22915: protein phosphatase CheZ [K03414]
* G5B91_00735: chemotaxis response regulator protein-glutamate methylesterase [K03412; EC 3.1.1.61, 3.5.1.44]
* G5B91_16035: chemotaxis protein CheB [K03412; EC 3.1.1.61, 3.5.1.44]
* G5B91_22905: chemotaxis response regulator protein-glutamate methylesterase [K03412; EC 3.1.1.61, 3.5.1.44]
* G5B91_10155: chemotaxis protein CheV [K03415]
* G5B91_22070: response regulator [K03415]
* cheD (G5B91_00740): chemoreceptor glutamine deamidase CheD [K03411; EC 3.5.1.44]
* G5B91_00745: chemotaxis protein CheR [K00575; EC 2.1.1.80]
* G5B91_10160: protein-glutamate O-methyltransferase CheR [K00575; EC 2.1.1.80]
* G5B91_16030: protein-glutamate O-methyltransferase CheR [K00575; EC 2.1.1.80]
* fliG (G5B91_01450): flagellar motor switch protein FliG [K02410]
* fliG (G5B91_23105): flagellar motor switch protein FliG [K02410]
* G5B91_01430: hypothetical protein [K02416]
* fliM (G5B91_22990): flagellar motor switch protein FliM [K02416]
* G5B91_01425: flagellar motor switch protein FliN [K02417]
* fliN (G5B91_22985): flagellar motor switch protein FliN [K02417]
* motA (G5B91_01510): flagellar motor stator protein MotA [K02556]
* G5B91_22900: flagellar motor protein [K02556]
* motA (G5B91_29480): flagellar motor stator protein MotA [K02556]
* G5B91_01515: OmpA family protein [K02557]
* motD (G5B91_22895): flagellar motor protein MotD [K02557]
* motB (G5B91_29475): flagellar motor protein MotB [K02557]

The pathway described above: Bacterial chemotaxis - Pseudomonas nitroreducens
KEGG pathway pnt02030
Class: Cellular Processes > Cell motility
